CTP biosynthesis via de novo pathway in Echinococcus granulosus

Class: Pyrimidine metabolism. Proteins placed by automatic annotation (unreviewed entries).

Sub-pathway: CTP from UDP
Step 2 of 2: CTP synthase (glutamine hydrolyzing) (EC 6.3.4.2). Genes: EGR_01526 (W6V9U9)
  UTP + L-glutamine + ATP + H2O = CTP + L-glutamate + ADP + phosphate + 2 H(+) [RHEA:26426]
